Organism: Sphingobium algorifonticola. Proteins placed by automatic annotation (unreviewed entries).

Other members. Genes: efp (ENE74_10720, A0A437J7A8)

Pathway: polypeptide chain elongation (protein biosynthesis) in Sphingobium algorifonticola.
